Pathway: Benzoate degradation - Vibrio tapetis subsp. tapetis
KEGG pathway vta00362
Organism: Vibrio tapetis subsp. tapetis (Prokaryotes > Bacteria > other Gammaproteobacteria > Vibrio)
Genes are placed on KEGG's reference pathway by orthology. The organism may not use every step.
Class: Metabolism > Xenobiotics biodegradation and metabolism

## Reactions
  Cyclohexane-1-carboxylate => trans-4-Hydroxycyclohexanecarboxylate. Cyclohexane-1-carboxylate + 2 Reduced ferredoxin + Oxygen + 2 H+ <=> trans-4-Hydroxycyclohexanecarboxylate + 2 Oxidized ferredoxin + H2O (R13327, EC 1.14.15.40). Catalysed by ferredoxin, 2Fe-2S: fdx (A2487).
  3-Oxoadipyl-CoA => Succinyl-CoA + Acetyl-CoA. Succinyl-CoA + Acetyl-CoA <=> CoA + 3-Oxoadipyl-CoA (R00829, EC 2.3.1.16). Catalysed by acetyl-CoA acyltransferase: fadA (A3246), yfcY (A2182).
  2-Carboxy-2,5-dihydro-5-oxofuran-2-acetate <=> 2-Oxo-2,3-dihydrofuran-5-acetate. 2-Carboxy-2,5-dihydro-5-oxofuran-2-acetate <=> 2-Oxo-2,3-dihydrofuran-5-acetate + CO2 (R03470, EC 4.1.1.44). Catalysed by 4-carboxymuconolactone decarboxylase: A1914.
  3-Hydroxypimeloyl-CoA => 3-Oxopimeloyl-CoA. 3-Hydroxypimeloyl-CoA + NAD+ <=> 3-Oxopimeloyl-CoA + NADH + H+ (R05305, EC 1.1.1.35). Catalysed by 3-hydroxyacyl-CoA dehydrogenase / enoyl-CoA hydratase / 3-hydroxybutyryl-CoA epimerase: yfcX (A2181); 3-hydroxyacyl-CoA dehydrogenase / enoyl-CoA hydratase / 3-hydroxybutyryl-CoA epimerase / enoyl-CoA isomerase: fadB (A3245).
  3-Oxopimeloyl-CoA => Glutaryl-CoA. 3-Oxopimeloyl-CoA + CoA <=> Glutaryl-CoA + Acetyl-CoA (R05586, EC 2.3.1.16). Catalysed by acetyl-CoA acyltransferase: fadA, yfcY.
  Crotonoyl-CoA => (S)-3-Hydroxybutanoyl-CoA. (S)-3-Hydroxybutanoyl-CoA <=> Crotonoyl-CoA + H2O (R03026, EC 4.2.1.17). Catalysed by 3-hydroxyacyl-CoA dehydrogenase / enoyl-CoA hydratase / 3-hydroxybutyryl-CoA epimerase: yfcX; 3-hydroxyacyl-CoA dehydrogenase / enoyl-CoA hydratase / 3-hydroxybutyryl-CoA epimerase / enoyl-CoA isomerase: fadB.
  Acetoacetyl-CoA => Acetyl-CoA. 2 Acetyl-CoA <=> CoA + Acetoacetyl-CoA (R00238, EC 2.3.1.16, 2.3.1.9). Catalysed by acetyl-CoA C-acetyltransferase: thlA (B0101); acetyl-CoA acyltransferase: fadA, yfcY.
  Glutaconyl-1-CoA => Crotonoyl-CoA. Glutaconyl-1-CoA <=> Crotonoyl-CoA + CO2 (R03028, EC 1.3.8.6, 7.2.4.5). Catalysed by carboxybiotin decarboxylase: oadB (B0177), oadB (A0111).
